Solute transport > carrier-mediated transport > CDF superfamily
Phyllostachys edulis, MapMan bin assignment (PLAZA 5.0)

Identifier: 24.2.9
Parent bin: Solute transport > carrier-mediated transport
Child terms with annotated genes: Solute transport > carrier-mediated transport > CDF superfamily > CaCA family (25); Solute transport > carrier-mediated transport > CDF superfamily > CDF family (30)

Solute transport > carrier-mediated transport > CDF superfamily > CaCA family (25):
PH02Gene00456, PH02Gene04413, PH02Gene05505, PH02Gene07746, PH02Gene14276, PH02Gene18050, PH02Gene20888, PH02Gene21528, PH02Gene23159, PH02Gene26581, PH02Gene29377, PH02Gene29594, PH02Gene30223, PH02Gene31421, PH02Gene31576, PH02Gene31969, PH02Gene33201, PH02Gene33478, PH02Gene33654, PH02Gene35094, PH02Gene36611, PH02Gene37971, PH02Gene38843, PH02Gene39544, PH02Gene42404

Solute transport > carrier-mediated transport > CDF superfamily > CDF family (30):
PH02Gene13169, PH02Gene12152, PH02Gene29944, PH02Gene21354, PH02Gene17014, PH02Gene44835, PH02Gene25225, PH02Gene41038, PH02Gene49267, PH02Gene09573, PH02Gene20212, PH02Gene28712, PH02Gene04359, PH02Gene04552, PH02Gene04965, PH02Gene04159, PH02Gene29663, PH02Gene11722, PH02Gene40254, PH02Gene38276, PH02Gene33248, PH02Gene29180, PH02Gene32768, PH02Gene36644, PH02Gene28427,
PH02Gene28060, PH02Gene27909, PH02Gene47717, PH02Gene40218, PH02Gene31439
